L-valine biosynthesis in Acetobacter okinawensis

Class: Amino-acid biosynthesis. Proteins placed by automatic annotation (unreviewed entries).

Sub-pathway: L-valine from pyruvate
Step 1 of 4: acetolactate synthase (EC 2.2.1.6). Genes: HK26_02130 (A0A252BU84), HK26_02135 (A0A252BUA0)
  2 pyruvate + H(+) = (2S)-2-acetolactate + CO2 [RHEA:25249]
Step 2 of 4: ketol-acid reductoisomerase (NADP(+)) (EC 1.1.1.86); ketol-acid reductoisomerase [NAD(P)(+)] (EC 1.1.1.383). Genes: ilvC (HK26_02140, A0A252BUL5)
  (2R)-2,3-dihydroxy-3-methylbutanoate + NADP(+) = (2S)-2-acetolactate + NADPH + H(+) [RHEA:22068]
  (2R,3R)-2,3-dihydroxy-3-methylpentanoate + NADP(+) = (S)-2-ethyl-2-hydroxy-3-oxobutanoate + NADPH + H(+) [RHEA:13493]
Step 3 of 4: dihydroxy-acid dehydratase (EC 4.2.1.9). Genes: ilvD (HK26_03565, A0A252BTV9)
  (2R,3R)-2,3-dihydroxy-3-methylpentanoate = (S)-3-methyl-2-oxopentanoate + H2O [RHEA:27694]
  (2R)-2,3-dihydroxy-3-methylbutanoate = 3-methyl-2-oxobutanoate + H2O [RHEA:24809]
Step 4 of 4: branched-chain-amino-acid transaminase (EC 2.6.1.42). Genes: HK26_06590 (A0A252BY90)
  L-leucine + 2-oxoglutarate = 4-methyl-2-oxopentanoate + L-glutamate [RHEA:18321]
  L-valine + 2-oxoglutarate = 3-methyl-2-oxobutanoate + L-glutamate [RHEA:24813]
  L-isoleucine + 2-oxoglutarate = (S)-3-methyl-2-oxopentanoate + L-glutamate [RHEA:24801]
